Organism: Tolypothrix sp. PCC 7601, genome GCF_025677855.1 (Cyanobacteriota); 5 of 8 orthologous groups of one pathway present.

- PdxB, 4-phosphoerythronate dehydrogenase (COG1052; EC 1.1.1.290): HG267_RS09610 (WP_045869869.1, 342 aa), HG267_RS31920 (WP_045874224.1, 321 aa)
  4-phospho-D-erythronate + NAD(+) = (R)-3-hydroxy-2-oxo-4-phosphooxybutanoate + NADH + H(+)
- dxs, Deoxyxylulose-5-phosphate synthase (COG1154; EC 2.2.1.7): HG267_RS20730 (WP_045873327.1, 635 aa)
  D-glyceraldehyde 3-phosphate + pyruvate + H(+) = 1-deoxy-D-xylulose 5-phosphate + CO2
- pdxA, 4-hydroxy-L-threonine phosphate dehydrogenase PdxA (COG1995; EC 1.1.1.262): HG267_RS21470 (WP_045867909.1, 366 aa)
  4-(phosphooxy)-L-threonine + NAD(+) = 3-amino-2-oxopropyl phosphate + CO2 + NADH
- pdxJ, Pyridoxine 5'-phosphate synthase PdxJ (COG0854; EC 2.6.99.2): HG267_RS33845 (WP_045874083.1, 240 aa)
  3-amino-2-oxopropyl phosphate + 1-deoxy-D-xylulose 5-phosphate = pyridoxine 5'-phosphate + phosphate + 2 H2O + H(+)
- pdxH, Pyridoxine/pyridoxamine 5'-phosphate oxidase (COG0259; EC 1.4.3.5): HG267_RS10160 (WP_045869487.1, 214 aa)
  (1) pyridoxamine 5'-phosphate + O2 + H2O = pyridoxal 5'-phosphate + H2O2 + NH4(+). (2) pyridoxine 5'-phosphate + O2 = pyridoxal 5'-phosphate + H2O2
Not found in this genome: pdxK (COG2240), SNZ1 (COG0214), SNZ2 (COG0311)

Pathway or system: Pyridoxal phosphate biosynthesis.
